Organism: Brassica oleracea
Source: MapMan bin assignment (PLAZA 5.0)

Genes assigned to this bin (4):
BolC2t06448H, BolC3t13072H, BolC9t59390H, BolC9t59391H

MapMan bin: RNA processing > messenger ribonucleoparticle (mRNP) export > TREX/THO mRNP trafficking complex > helicase (UAP56)
Identifier: 16.10.1.3
Parent bin: RNA processing > messenger ribonucleoparticle (mRNP) export > TREX/THO mRNP trafficking complex
